Phenylacetate degradation in Iocasia frigidifontis

Class: Aromatic compound metabolism. Proteins placed by automatic annotation (unreviewed entries).

Member: phenylacetate--CoA ligase (EC 6.2.1.30). Genes: GM661_11365 (A0A8A7K9N8), GM661_03840 (A0A8A7KCP4)
  2-phenylacetate + ATP + CoA = phenylacetyl-CoA + AMP + diphosphate [RHEA:20956]
